Atrazine degradation - Nitrososphaera viennensis
KEGG pathway nvn00791
Organism: Nitrososphaera viennensis (Prokaryotes > Archaea > Nitrososphaerota > Nitrososphaera)
Derived from the reference map by orthology, which does not show that the pathway is active here.
Class: Metabolism > Xenobiotics biodegradation and metabolism

Reactions:
* Urea => CO2. Urea + H2O <=> CO2 + 2 Ammonia (R00131, EC 3.5.1.5). Catalysed by urease subunit alpha: ureC1 (NVIE_014740), ureC2 (NVIE_015020); urease subunit beta: ureB1 (NVIE_014750), ureB2 (NVIE_015010); urease subunit gamma: ureA1 (NVIE_014760), ureA2 (NVIE_015000).
* Urea => HCO3-. Urea + 2 H2O <=> HCO3- + 2 Ammonia (R13420, EC 3.5.1.5). Catalysed by urease subunit alpha: ureC1, ureC2; urease subunit beta: ureB1, ureB2; urease subunit gamma: ureA1, ureA2.
* Biuret => Urea-1-carboxylate. Biuret + H2O <=> Urea-1-carboxylate + Ammonia (R05563, EC 3.5.1.84). Catalysed by biuret amidohydrolase: NVIE_015850.
